Organism: Pseudoalteromonas espejiana. Proteins placed by automatic annotation (unreviewed entries).

Sub-pathway: AMP from ADP
Step 1 of 1: adenylate kinase (EC 2.7.4.3). Genes: adk (PES01_21360, A0A510XXE2)
  AMP + ATP = 2 ADP [RHEA:12973]

Sub-pathway: AMP from adenine
Step 1 of 1: adenine phosphoribosyltransferase (EC 2.4.2.7). Genes: apt (PES01_21420, A0A510XXN8)
  AMP + diphosphate = 5-phospho-alpha-D-ribose 1-diphosphate + adenine [RHEA:16609]

Pathway: AMP biosynthesis via salvage pathway (purine metabolism) in Pseudoalteromonas espejiana.
